PH01002393G0230 targets
Phyllostachys heterocycla, PlantRegMap

Method: promoter scan with the factor's binding motif, no further support

Genes with the motif in their promoter (504):
PH01000012G1330, PH01152362G0010, PH01001450G0190, PH01000230G0450, PH01003660G0050, PH01003429G0140, PH01000529G0230, PH01001763G0120, PH01001504G0200, PH01001785G0310, PH01000523G0700, PH01000226G0700, PH01000101G0570, PH01004759G0150, PH01002113G0100, PH01002181G0070, PH01000230G0210, PH01000836G0720, PH01004397G0090, PH01000710G0750, PH01000127G1010, PH01000765G0720, PH01001755G0180, PH01000335G1110, PH01000072G0430,
PH01000095G0830, PH01000134G0600, PH01003092G0200, PH01005803G0010, PH01001745G0260, PH01001235G0510, PH01002824G0050, PH01000300G0920, PH01000419G0780, PH01000828G0500, PH01000079G0350, PH01000036G1260, PH01000604G0660, PH01002526G0340, PH01003618G0060, PH01000017G2410, PH01002481G0310, PH01000072G0300, PH01000024G1360, PH01001434G0510, PH01001537G0040, PH01002819G0060, PH01000244G0600, PH01003464G0060, PH01000057G1110,
PH01001088G0480, PH01000000G1430, PH01000390G0680, PH01000878G0400, PH01000133G0580, PH01001519G0150, PH01002164G0210, PH01003465G0180, PH01000036G0740, PH01005519G0060, PH01000124G0860, PH01001817G0240, PH01002441G0110, PH01005309G0070, PH01000376G0960, PH01003769G0060, PH01000569G0160, PH01172756G0010, PH01000317G0060, PH01002436G0250, PH01003602G0050, PH01001520G0060, PH01000120G0030, PH01000439G0880, PH01000344G0050,
PH01002326G0350, PH01000118G0030, PH01000679G0470, PH01000244G0290, PH01001068G0360, PH01000820G0560, PH01000536G0080, PH01000016G1870, PH01003704G0130, PH01001280G0560, PH01000016G0730, PH01000985G0370, PH01003126G0130, PH01000026G1980, PH01000292G0060, PH01000490G1060, PH01003036G0230, PH01001642G0260, PH01001955G0160, PH01001411G0200, PH01001135G0640, PH01002856G0160, PH01000664G0370, PH01000765G0010, PH01000802G0390,
PH01000840G0130, PH01000328G0650, PH01002248G0320, PH01002840G0030, PH01000781G0430, PH01002981G0210, PH01000898G0600, PH01000093G0980, PH01005174G0050, PH01000482G0850, PH01003993G0100, PH01002407G0140, PH01001083G0060, PH01001808G0390, PH01000228G0970, PH01003704G0140, PH01001049G0570, PH01003617G0070, PH01000591G0920, PH01000855G0420, PH01000012G2690, PH01000533G0780, PH01001588G0110, PH01001230G0370, PH01002245G0380,
PH01001690G0260, PH01004181G0030, PH01001912G0330, PH01001092G0280, PH01000364G0360, PH01001543G0480, PH01000554G0460, PH01000182G0560, PH01004449G0040, PH01001514G0130, PH01007744G0010, PH01003413G0250, PH01004864G0030, PH01000650G0350, PH01000708G0500, PH01002850G0030, PH01000009G1450, PH01006675G0030, PH01000631G0580, PH01001816G0250, PH01000028G1330, PH01001852G0420, PH01000295G0080, PH01000742G0470, PH01001536G0030,
PH01003383G0040, PH01001572G0220, PH01000003G3560, PH01000145G0550, PH01001329G0070, PH01151623G0010, PH01000819G0520, PH01001060G0310, PH01004553G0080, PH01000014G1100, PH01000193G0070, PH01001742G0260, PH01001996G0050, PH01001664G0150, PH01084788G0010, PH01000360G1020, PH01000660G0570, PH01021243G0010, PH01002938G0140, PH01004041G0070, PH01002353G0060, PH01000000G5850, PH01002785G0230, PH01000752G0630, PH01000464G0270,
PH01000705G0540, PH01002747G0190, PH01001548G0080, PH01003187G0090, PH01156540G0010, PH01000820G0620, PH01000336G0640, PH01000171G0470, PH01000105G0510, PH01000728G0320, PH01001562G0450, PH01000573G0640, PH01000021G1500, PH01000598G0790, PH01003016G0230, PH01000733G0640, PH01003579G0150, PH01001186G0560, PH01002785G0240, PH01001209G0530, PH01000123G0310, PH01000041G2150, PH01001359G0550, PH01001268G0330, PH01001943G0290,
PH01000991G0140, PH01000300G0110, PH01004448G0100, PH01000963G0140, PH01154288G0010, PH01002656G0020, PH01000971G0600, PH01002441G0040, PH01002854G0020, PH01174443G0010, PH01001064G0600, PH01001006G0410, PH01000277G0690, PH01002396G0290, PH01000141G1400, PH01000071G1780, PH01006854G0010, PH01000030G1170, PH01000162G0340, PH01002907G0070, PH01000320G0990, PH01000124G0870, PH01000002G3940, PH01000093G1530, PH01000397G0450,
PH01000004G0400, PH01007780G0020, PH01001525G0290, PH01000762G0340, PH01000448G0740, PH01000893G0390, PH01000162G1410, PH01001090G0620, PH01002800G0200, PH01000585G0370, PH01002400G0020, PH01002124G0110, PH01000076G2100, PH01002850G0020, PH01004059G0010, PH01003704G0210, PH01002827G0170, PH01003704G0020, PH01000253G0720, PH01000045G1220, PH01000367G0730, PH01001378G0110, PH01000974G0600, PH01002540G0270, PH01004392G0090,
PH01000197G1290, PH01000057G1690, PH01001195G0040, PH01000271G1020, PH01000136G1440, PH01000320G0050, PH01000050G0850, PH01000122G0840, PH01000120G0010, PH01001155G0410, PH01001084G0070, PH01003644G0100, PH01001592G0360, PH01000855G0290, PH01001724G0420, PH01000109G1350, PH01000068G0880, PH01000395G0750, PH01003008G0170, PH01000298G0170, PH01000312G1120, PH01000267G0430, PH01002353G0070, PH01002048G0180, PH01000360G0500,
PH01000266G0500, PH01004432G0030, PH01001267G0140, PH01000871G0540, PH01003236G0100, PH01000028G1320, PH01001836G0160, PH01001543G0150, PH01002584G0240, PH01008100G0010, PH01001865G0090, PH01002213G0310, PH01002667G0230, PH01000057G1950, PH01000206G1150, PH01000034G0990, PH01001609G0120, PH01000014G0030, PH01000173G0670, PH01000062G1420, PH01006310G0030, PH01000180G0990, PH01002374G0150, PH01002400G0030, PH01000462G0330,
PH01000057G1960, PH01001052G0340, PH01000594G0630, PH01001391G0440, PH01000317G1200, PH01001619G0180, PH01000494G0040, PH01000068G0170, PH01000409G0620, PH01000529G0560, PH01001372G0350, PH01000412G0910, PH01082038G0010, PH01000717G0740, PH01001599G0330, PH01000444G0400, PH01003771G0170, PH01000158G1230, PH01003023G0320, PH01002626G0140, PH01001281G0180, PH01000891G0470, PH01002396G0010, PH01000012G1090, PH01001260G0170,
PH01007027G0030, PH01000576G0170, PH01000330G0880, PH01000025G0930, PH01002240G0030, PH01006486G0060, PH01000802G0120, PH01001910G0380, PH01000653G0420, PH01001963G0190, PH01001546G0380, PH01003670G0120, PH01003169G0020, PH01007294G0020, PH01001337G0430, PH01001339G0280, PH01003812G0060, PH01134634G0010, PH01000005G3640, PH01002177G0300, PH01002447G0130, PH01000519G0300, PH01007420G0010, PH01000305G1060, PH01003247G0010,
PH01003231G0200, PH01002313G0150, PH01000087G0530, PH01000157G1470, PH01005309G0080, PH01001253G0160, PH01001005G0300, PH01000130G1500, PH01000357G1040, PH01274270G0010, PH01000957G0640, PH01000170G0900, PH01000262G0330, PH01002954G0020, PH01000084G1400, PH01001354G0290, PH01003894G0070, PH01001258G0110, PH01000177G1300, PH01003505G0230, PH01003233G0100, PH01007114G0040, PH01002404G0160, PH01004449G0050, PH01001559G0390,
PH01003158G0210, PH01000168G0900, PH01000383G0900, PH01000081G0810, PH01004297G0100, PH01017692G0010, PH01003449G0120, PH01005309G0050, PH01001552G0080, PH01001336G0010, PH01001052G0300, PH01001720G0320, PH01004840G0030, PH01000215G0070, PH01000213G0590, PH01002297G0180, PH01001255G0060, PH01001017G0380, PH01000012G1060, PH01002305G0360, PH01000177G1220, PH01000036G0710, PH01000441G0590, PH01000185G0890, PH01000227G0560,
PH01000747G0440, PH01001952G0230, PH01000068G1320, PH01000406G0320, PH01000949G0540, PH01001812G0350, PH01000638G0270, PH01000113G1040, PH01003778G0100, PH01000924G0360, PH01000942G0150, PH01000055G1560, PH01002268G0050, PH01003023G0160, PH01005326G0080, PH01000611G0460, PH01000737G0320, PH01000300G1100, PH01000004G2870, PH01002761G0200, PH01000041G0700, PH01089721G0010, PH01002840G0250, PH01000015G1970, PH01000177G0620,
PH01001650G0130, PH01001596G0020, PH01001672G0420, PH01000174G1260, PH01000191G0350, PH01000966G0570, PH01075191G0010, PH01002253G0270, PH01000033G0840, PH01001088G0490, PH01000172G0370, PH01003184G0130, PH01000853G0110, PH01002612G0190, PH01002061G0240, PH01000302G0960, PH01002440G0030, PH01000436G0420, PH01000071G0470, PH01000125G1160, PH01157788G0010, PH01001976G0230, PH01004021G0040, PH01006690G0010, PH01000235G0970,
PH01003553G0160, PH01001219G0060, PH01002703G0160, PH01006500G0040, PH01000397G0940, PH01000395G1030, PH01001535G0080, PH01000679G0160, PH01005377G0020, PH01001115G0650, PH01000203G0300, PH01000347G1060, PH01002251G0030, PH01000373G0090, PH01001469G0060, PH01000150G1030, PH01002033G0310, PH01000391G0740, PH01000191G1420, PH01000083G1390, PH01000323G0330, PH01000439G0390, PH01000003G0730, PH01000248G0210, PH01003526G0050,
PH01005391G0020, PH01000565G0290, PH01000825G0250, PH01000914G0720, PH01001233G0470, PH01003129G0090, PH01000882G0090, PH01001621G0230, PH01001912G0140, PH01004445G0050, PH01005176G0030, PH01260002G0010, PH01003429G0030, PH01000303G0220, PH01001034G0300, PH01005559G0080, PH01001938G0190, PH01000330G0270, PH01000044G1190, PH01000445G0380, PH01000138G1180, PH01002311G0290, PH01000885G0190, PH01000276G0830, PH01001019G0150,
PH01000642G0590, PH01000086G1520, PH01001045G0070, PH01001543G0160
